Organism: Mycobacterium decipiens. Proteins placed by automatic annotation (unreviewed entries).

Sub-pathway: 7,8-diaminononanoate from 8-amino-7-oxononanoate (SAM route)
Step 1 of 1: adenosylmethionine--8-amino-7-oxononanoate transaminase (EC 2.6.1.62). Genes: bioA (B8W66_09260, A0A1X2LW71)
  (8S)-8-amino-7-oxononanoate + S-adenosyl-L-methionine = S-adenosyl-4-methylsulfanyl-2-oxobutanoate + (7R,8S)-7,8-diammoniononanoate [RHEA:16861]

Sub-pathway: biotin from 7,8-diaminononanoate
Step 1 of 2: dethiobiotin synthase (EC 6.3.3.3). Genes: bioD (B8W66_09270, A0A1X2LW01)
  (7R,8S)-7,8-diammoniononanoate + CO2 + ATP = (4R,5S)-dethiobiotin + ADP + phosphate + 3 H(+) [RHEA:15805]
Step 2 of 2: biotin synthase (EC 2.8.1.6). Genes: bioB (B8W66_09280, A0A1X2LVV2)
  (4R,5S)-dethiobiotin + (sulfur carrier)-SH + 2 reduced [2Fe-2S]-[ferredoxin] + 2 S-adenosyl-L-methionine = (sulfur carrier)-H + biotin + 2 5'-deoxyadenosine + 2 L-methionine + 2 oxidized [2Fe-2S]-[ferredoxin] [RHEA:22060]

Pathway: biotin biosynthesis (cofactor biosynthesis) in Mycobacterium decipiens.
